Target: Itsn1
Organism: Rattus norvegicus (translated from human by orthology)
Evidence: text mining, prediction, high-throughput screens or automatic expansion of pathway diagrams; not curated as such by hand
Identifier: A0A8I6ARZ8

Text-mined or predicted regulation:
- Akt1 (RAC-alpha serine/threonine-protein kinase) acts on Itsn1 [NetworKIN; PMID 17570479]
- D4A5V8 acts on Itsn1 [NetworKIN; PMID 17570479]
- Gsk3b acts on Itsn1 [NetworKIN; PMID 17570479]
- Rps6ka3 acts on Itsn1 [NetworKIN; PMID 17570479]
- E2f4 regulates transcription of Itsn1 [HTRIdb, PAZAR, DoRothEA confidence D; PMID 17531812]
- Ewsr1 induces transcription of Itsn1 [ExTRI; PMID 20153576]
- Fli1 induces transcription of Itsn1 [ExTRI; PMID 20153576]
- Gtf2i induces transcription of Itsn1 [ExTRI; PMID 9671454]
- Tp53 (Cellular tumor antigen p53) induces transcription of Itsn1 [ExTRI; PMID 10233872]
- Transcription factors without a cited paper, each regulates transcription of Itsn1: A0A8I5ZMQ8, Egr1, Esr1, Fos, Foxp1, Hnf4a, Prdm14, Spi1 [PAZAR, DoRothEA confidence D]; A0A8I5ZMT2 [ARACNe-GTEx, ReMap, DoRothEA confidence C]; A6HC66, Foxo1, Pgr [HOCOMOCO, ReMap, DoRothEA confidence C]; A6HID6, A6HL66, A6IHU9, A6ILF7, A6JDG0, A6JL60, Erg, Fosl1, Fosl2, Gata1, Maff, Mafg, Nfya, Pdx1, Q6MG87, Znf143 [ReMap, DoRothEA confidence D]; Foxa1 [HOCOMOCO, JASPAR, PAZAR, ReMap, DoRothEA confidence B]; Gata2 [PAZAR, ReMap, DoRothEA confidence B]; Gata3, Tfap2c [JASPAR, PAZAR, DoRothEA confidence C]; Jun, Meis2, Onecut1, Pou4f2 [JASPAR, ReMap, DoRothEA confidence C]; Mitf [ARACNe-GTEx, PAZAR, DoRothEA confidence D]; Nr3c1 [HOCOMOCO, JASPAR, ReMap, DoRothEA confidence C]